Organism: Thiohalospira halophila DSM 15071. Proteins placed by automatic annotation (unreviewed entries).

Sub-pathway: thiamine phosphate from 4-amino-2-methyl-5-diphosphomethylpyrimidine and 4-methyl-5-(2-phosphoethyl)-thiazole
Step 1 of 1: thiamine phosphate synthase (EC 2.5.1.3). Genes: thiE (SAMN05660831_02223, A0A1I1UW21)
  2-(2-carboxy-4-methylthiazol-5-yl)ethyl phosphate + 4-amino-2-methyl-5-(diphosphooxymethyl)pyrimidine + 2 H(+) = thiamine phosphate + CO2 + diphosphate [RHEA:47848]
  4-methyl-5-(2-phosphooxyethyl)-thiazole + 4-amino-2-methyl-5-(diphosphooxymethyl)pyrimidine + H(+) = thiamine phosphate + diphosphate [RHEA:22328]
  2-[(2R,5Z)-2-carboxy-4-methylthiazol-5(2H)-ylidene]ethyl phosphate + 4-amino-2-methyl-5-(diphosphooxymethyl)pyrimidine + 2 H(+) = thiamine phosphate + CO2 + diphosphate [RHEA:47844]

Sub-pathway: thiamine diphosphate from thiamine phosphate
Step 1 of 1: thiamine-phosphate kinase (EC 2.7.4.16). Genes: thiL (SAMN05660831_02017, A0A1I1UBL4)
  thiamine phosphate + ATP = thiamine diphosphate + ADP [RHEA:15913]

Not placed at a step:
Member: phosphomethylpyrimidine synthase (EC 4.1.99.17). Genes: thiC (SAMN05660831_02406, A0A1I1VQM4)
  5-amino-1-(5-phospho-beta-D-ribosyl)imidazole + S-adenosyl-L-methionine = 4-amino-2-methyl-5-(phosphooxymethyl)pyrimidine + CO + 5'-deoxyadenosine + formate + L-methionine + 3 H(+) [RHEA:24840]
Member: thiazole synthase (EC 2.8.1.10). Genes: thiG (SAMN05660831_01382, A0A1I1RHX7)
  [ThiS sulfur-carrier protein]-C-terminal-Gly-aminoethanethioate + 2-iminoacetate + 1-deoxy-D-xylulose 5-phosphate = [ThiS sulfur-carrier protein]-C-terminal Gly-Gly + 2-[(2R,5Z)-2-carboxy-4-methylthiazol-5(2H)-ylidene]ethyl phosphate + 2 H2O + H(+) [RHEA:26297]
Other members. Genes: SAMN05660831_00851 (A0A1I1Q5L7), SAMN05660831_02222 (A0A1I1UVY0)

Pathway: thiamine diphosphate biosynthesis (cofactor biosynthesis) in Thiohalospira halophila DSM 15071.
